MapMan bin: Protein biosynthesis > organelle translation machineries > plastidial ribosome > small subunit proteome > psRPS19 component
Species: Cyanidioschyzon merolae
Database: MapMan bin assignment (Mercator4 X4, Ensembl Plants 39)
Identifier: 17.6.2.2.19
Parent bin: Protein biosynthesis > organelle translation machineries > plastidial ribosome > small subunit proteome

Genes assigned to this bin (1):
- rps19 (30S ribosomal protein S19)
